Chorismate Biosynthesis (PW410039)

Organism: Neisseria cinerea ATCC 14685
Category: Metabolic
Propagated by homology from PW000816

Description:
Chorismate is an intermediate in tyrosine, phenylalanine and tryptophan synthesis and a precursor for folic acid, ubiquinone, enterochelin and menaquinone. Three enzymes catalyze the first step in chorismate biosynthesis. Synthesis may be reduced by feedback inhibition of tyrosine, phenylalanine and tryptophan to the enzymes. The biosynthesis of chorismate starts with D-Erythrose-4-phosphate getting transformed into 3-deoxy-D-arabino-heptulosonate-7-phosphate through a phospho-2-dehydro-3-deoxyheptonate aldolase. This is followed by a 3-dehydroquinate synthase converting the 3-deoxy-D-arabino-heptulosonate-7-phosphate into a 3-dehydroquinate which in turn is conveted to 3-dehydroshikimate through a 3-dehydroquinate dehydratase. At this point 3-dehydroshikimate can be turned into Shikimic acid through 2 different reactions involving Quinate/shikimate dehydrogenase and shikimate dehydrogenase 2. Shikimic acid is phosphorylated by Shikimate kinase 2 into shikimate 3-phosphate. Shikimate 3- phophate and a phosphoenolpyruvic acid are then joined through a 3-phosphoshikimate 1-carboxyvinyltransferase to produce a 5-enoylpyruvyl-shikimate 3-phosphate while releasing a phosphate. This in turn produces our final product Chorismate through a chorismate synthase.

Proteins:
Phospho-2-dehydro-3-deoxyheptonate aldolase; 3-dehydroquinate synthase; 3-dehydroquinate dehydratase; Shikimate kinase; 3-phosphoshikimate 1-carboxyvinyltransferase; Chorismate synthase; Shikimate dehydrogenase (NADP(+))

Genes in the diagram:
NEICINOT_04289, aroB, NEICINOT_03031, aroK, aroA, aroC, aroE

Compounds and other labels in the diagram:
3-Dehydroquinate; 3-dehydroshikimate; 3-deoxy-D-arabino-heptulosonate-7-phosphate; 5-enolpyruvyl-shikimate 3-phosphate; Adenosine diphosphate; Adenosine triphosphate; Chorismate; D-Erythrose 4-phosphate; Hydrogen Ion; NADP; NADPH; Phosphate; Phosphoenolpyruvic acid; Quinate; shikimate 3-phosphate; Shikimic acid; Water

Reactions among these elements:
1. 3-deoxy-D-arabino-heptulosonate-7-phosphate => Phosphate + 3-Dehydroquinate; enzyme: 3-dehydroquinate synthase
2. 3-Dehydroquinate => Water + 3-dehydroshikimate; enzyme:  3-dehydroquinate dehydratase
3. 5-enolpyruvyl-shikimate 3-phosphate => Phosphate + Chorismate; enzyme: chorismate synthase
4. Shikimic acid + Adenosine triphosphate => shikimate 3-phosphate + Adenosine diphosphate + Hydrogen Ion; enzyme: shikimate kinase